Organism: Stieleria bergensis. Proteins placed by automatic annotation (unreviewed entries).

Member: beta-ketoacyl-[acyl-carrier-protein] synthase III (EC 2.3.1.180). Genes: fabH_2 (SV7mr_38250, A0A517SYS2)
  malonyl-[ACP] + acetyl-CoA + H(+) = 3-oxobutanoyl-[ACP] + CO2 + CoA [RHEA:12080]
Member: 3-oxoacyl-[acyl-carrier-protein] reductase (EC 1.1.1.100). Genes: fabG_3 (SV7mr_45390, A0A517T0T7)
  a (3R)-hydroxyacyl-[ACP] + NADP(+) = a 3-oxoacyl-[ACP] + NADPH + H(+) [RHEA:17397]
Member: beta-ketoacyl-[acyl-carrier-protein] synthase I (EC 2.3.1.41); beta-ketoacyl-[acyl-carrier-protein] synthase II (EC 2.3.1.179). Genes: fabF_4 (SV7mr_45410, A0A517T0U7)
  a fatty acyl-[ACP] + malonyl-[ACP] + H(+) = a 3-oxoacyl-[ACP] + holo-[ACP] + CO2 [RHEA:22836]
  (9Z)-hexadecenoyl-[ACP] + malonyl-[ACP] + H(+) = 3-oxo-(11Z)-octadecenoyl-[ACP] + holo-[ACP] + CO2 [RHEA:55040]
Other members. Genes: accB (SV7mr_33550, A0A517SXF7), acpP_2 (SV7mr_45400, A0A517T0U0), acpP_3 (SV7mr_46000, A0A517T107)

Pathway: fatty acid biosynthesis (lipid metabolism) in Stieleria bergensis.
